Organism: Mus musculus (translated from human by orthology)
Evidence: text mining, prediction, high-throughput screens or automatic expansion of pathway diagrams; not curated as such by hand

Text-mined or predicted regulation:
- Esr1 (Estrogen receptor) regulates transcription of [this gene product] [HTRIdb, PAZAR, DoRothEA confidence D; PMID 18414489]
- Transcription factors without a cited paper, each regulates transcription of [this gene product]: Cebpa, Ets1, Foxa1, Gata2, Gata3, Hnf4a, Tfap2c [PAZAR, DoRothEA confidence D]; Ctcf [ENCODE-proximal, PAZAR, DoRothEA confidence D]; E2f1, Nrf1 [ENCODE-proximal]; Ncoa1, Ncoa2, Nr5a2 [ReMap, DoRothEA confidence D]

Target: Tubd1
Identifier: Q9R1K7
Protein name: Tubulin delta chain